Cell cycle - Pteropus vampyrus (large flying fox)
KEGG pathway pvp04110
Organism: Pteropus vampyrus (large flying fox) (Eukaryotes > Animals > Mammals > Chiroptera)
The steps and any description are KEGG's general ones. This genome's genes are matched to them by orthology.
Class: Cellular Processes > Cell growth and death

Mitotic cell cycle progression is accomplished through a reproducible sequence of events, DNA replication (S phase) and mitosis (M phase) separated temporally by gaps known as G1 and G2 phases. Cyclin-dependent kinases (CDKs) are key regulatory enzymes, each consisting of a catalytic CDK subunit and an activating cyclin subunit. CDKs regulate the cell's progression through the phases of the cell cycle by modulating the activity of key substrates. Downstream targets of CDKs include transcription factor E2F and its regulator Rb. Precise activation and inactivation of CDKs at specific points in the cell cycle are required for orderly cell division. Cyclin-CDK inhibitors (CKIs), such as p16Ink4a, p15Ink4b, p27Kip1, and p21Cip1, are involved in the negative regulation of CDK activities, thus providing a pathway through which the cell cycle is negatively regulated. Eukaryotic cells respond to DNA damage by activating signaling pathways that promote cell cycle arrest and DNA repair. In response to DNA damage, the checkpoint kinase ATM phosphorylates and activates Chk2, which in turn directly phosphorylates and activates p53 tumor suppressor protein. p53 and its transcriptional targets play an important role in both G1 and G2 checkpoints. ATR-Chk1-mediated protein degradation of Cdc25A protein phosphatase is also a mechanism conferring intra-S-phase checkpoint activation.

[Interactions and regulation (reference wiring, genes placed by orthology)]
GSK3B inhibits CCND2/CCND3/105307128 [CCND1] by phosphorylation.
The complex of RBL1 + E2F4/E2F5 + TFDP1/TFDP2 represses expression of MYC.
MYC inhibits ZBTB17.
ZBTB17 induces expression of CDKN2B/105311216 [CDKN2B].
CDKN2B/105311216 [CDKN2B] inhibits the complex of CDK4/CDK6 + CCND2/CCND3/105307128 [CCND1].
The complex of CDK4/CDK6 + CCND2/CCND3/105307128 [CCND1] inhibits RBL1/RBL2 and RB1 by phosphorylation.
RBL1/RBL2 dissociates from the complex of TFDP1/TFDP2 + E2F4/E2F5.
RB1 dissociates from the complex of TFDP1/TFDP2 + E2F1/E2F2/E2F3.
The complex of TFDP1/TFDP2 + E2F1/E2F2/E2F3 induces expression of CCNE2.
The complex of SMAD4 + SMAD2/SMAD3 induces expression of CDKN2B/105311216 [CDKN2B] and CDKN1A.
The complex of SMAD4 + SMAD2/SMAD3 represses expression of MYC.
CDKN1A inhibits the complex of CDK4/CDK6 + CCND2/CCND3/105307128 [CCND1], the complex of CDK2 + CCNE2 and the complex of CDK2 + CCNA1/CCNA2.
The complex of CDK2 + CCNE2 inhibits CDKN1B/CDKN1C and RB1 by phosphorylation.
CDKN1B/CDKN1C binds the complex of CDK4/CDK6 + CCND2/CCND3/105307128 [CCND1].
CDKN1B/CDKN1C inhibits the complex of CDK2 + CCNA1/CCNA2.
The complex of CDK2 + CCNA1/CCNA2 inhibits CDC6, RB1, E2F1/E2F2/E2F3 and FZR1 by phosphorylation.
TGFB1/TGFB2/TGFB3 indirectly activates SMAD2/SMAD3.
The complex of SKP1/CUL1/RBX1 + SKP2 inhibits CDKN1B/CDKN1C and CDKN1A by ubiquitination.
MDM2 inhibits RB1 and TP53.
TP53 induces expression of CDKN1A, GADD45G/GADD45B/GADD45A and SFN.
GADD45G/GADD45B/GADD45A activates PCNA.
GADD45G/GADD45B/GADD45A inhibits CCNB1/CCNB2/CCNB3.
PCNA inhibits the complex of CDK4/CDK6 + CCND2/CCND3/105307128 [CCND1].
SFN inhibits CCNB1/CCNB2/CCNB3.
EP300/CREBBP activates TP53.
PRKDC activates TP53 by phosphorylation.
ATM/ATR activates TP53 and CHEK1/CHEK2 by phosphorylation.
CHEK1/CHEK2 activates TP53 by phosphorylation.
CHEK1/CHEK2 inhibits CDC25A and CDC25B/CDC25C by phosphorylation.
CDC25A activates CDK4/CDK6, CDK2 and CDK1 by dephosphorylation.
CDC25B/CDC25C activates CDK1 by dephosphorylation.
TTK activates MAD1L1 by phosphorylation.
MAD1L1 activates MAD2L2/105299169 [MAD2].
CDKN2C inhibits the complex of CDK4/CDK6 + CCND2/CCND3/105307128 [CCND1].
CDKN2D inhibits the complex of CDK4/CDK6 + CCND2/CCND3/105307128 [CCND1].
BUB1 binds BUB3.
YWHAB group (YWHAB, YWHAZ, YWHAE, YWHAG, YWHAH) binds CDC25B/CDC25C.
The complex of BUB1B + MAD2L2/105299169 [MAD2] + BUB3 inhibits ANAPC1 group (ANAPC1, ANAPC2, CDC27, ANAPC4, ANAPC5, CDC16, ANAPC7, CDC23, ANAPC10, CDC26, ANAPC13, ANAPC15, ANAPC16, 105307874 [APC10], 105298947 [APC11]).
The complex of CDC20 + ANAPC1 group inhibits PTTG1 by ubiquitination.
The complex of CDC20 + ANAPC1 group indirectly activates the complex of FZR1 + ANAPC1 group.
PTTG1 inhibits ESPL1.
ESPL1 inhibits the complex of SMC3 + STAG2/STAG1 + RAD21 + SMC1A/SMC1B.
The complex of FZR1 + ANAPC1 group inhibits PLK1 by ubiquitination.
PLK1 activates CDC25B/CDC25C by phosphorylation.
PLK1 inhibits PKMYT1 by phosphorylation.
PKMYT1 inhibits CDK1 by phosphorylation.
The complex of CDK7 + CCNH activates CDK1 and CDK2 by phosphorylation.
The complex of CDK1 + CCNA1/CCNA2 phosphorylates RB1.
The complex of CDK1 + CCNB1/CCNB2/CCNB3 activates PLK1 by phosphorylation.
The complex of SKP1/CUL1/RBX1 + SKP2 inhibits the complex of CDK2 + CCNE2 by ubiquitination.
ABL1 binds RB1.
HDAC1/HDAC2 binds RB1.
WEE2/WEE1 inhibits CDK1 by phosphorylation.
The complex of FBXO5 + ANAPC1 group inhibits FZR1.
CDC14A/CDC14B activates the complex of FZR1 + ANAPC1 group by dephosphorylation.
TP53 represses expression of CDKN1A.
CDKN1A indirectly inhibits FBXO5.

[Genes]
105307128: G1/S-specific cyclin-D1 [K04503]
CCND2 (105293261): G1/S-specific cyclin-D2 [K10151]
CCND3 (105288434): G1/S-specific cyclin-D3 [K10152]
CDK4 (105307393): cyclin-dependent kinase 4 isoform X2 [K02089; EC 2.7.11.22]
CDK6 (105294446): cyclin-dependent kinase 6 isoform X1 [K02091; EC 2.7.11.22]
RB1 (105300023): retinoblastoma-associated protein [K06618]
RBL1 (105296511): retinoblastoma-like protein 1 [K04681]
RBL2 (105292082): retinoblastoma-like protein 2 [K16332]
ABL1 (105298669): tyrosine-protein kinase ABL1 [K06619; EC 2.7.10.2]
HDAC1 (105290575): histone deacetylase 1 [K06067; EC 3.5.1.98]
HDAC2 (105295257): histone deacetylase 2 [K06067; EC 3.5.1.98]
E2F1 (105304277): transcription factor E2F1 [K17454]
E2F2 (105290449): transcription factor E2F2 isoform X1 [K09389]
E2F3 (105293923): transcription factor E2F3 isoform X1 [K06620]
E2F4 (105305708): transcription factor E2F4 [K04682]
E2F5 (105302747): transcription factor E2F5 [K04682]
TFDP1 (105305086): transcription factor Dp-1 isoform X1 [K04683]
TFDP2 (105290352): transcription factor Dp-2 isoform X4 [K09392]
GSK3B (105301304): glycogen synthase kinase-3 beta isoform X1 [K03083; EC 2.7.11.26]
TGFB1 (105307945): transforming growth factor beta-1 [K13375]
TGFB2 (105296163): transforming growth factor beta-2 isoform X1 [K13376]
TGFB3 (105299206): transforming growth factor beta-3 [K13377]
SMAD2 (105292640): mothers against decapentaplegic homolog 2 isoform X3 [K04500]
SMAD3 (105309746): mothers against decapentaplegic homolog 3 [K23605]
SMAD4 (105292297): mothers against decapentaplegic homolog 4 isoform X1 [K04501]
MYC (105292561): myc proto-oncogene protein [K04377]
ZBTB17 (105294340): zinc finger and BTB domain-containing protein 17 isoform X1 [K10500]
CDKN2B (105298440): cyclin-dependent kinase 4 inhibitor B isoform X4 [K04685]
105311216: cyclin-dependent kinase inhibitor 2B [K04685]
CDKN2C (105297173): cyclin-dependent kinase 4 inhibitor C [K06622]
CDKN2D (105305605): cyclin-dependent kinase 4 inhibitor D [K06623]
CDKN1B (105302792): cyclin-dependent kinase inhibitor 1B [K06624]
CDKN1C (105299522): cyclin-dependent kinase inhibitor 1C [K09993]
CDKN1A (105288383): cyclin-dependent kinase inhibitor 1 [K06625]
CCNE2 (105308799): G1/S-specific cyclin-E2 isoform X1 [K06626]
CDK2 (105302600): cyclin-dependent kinase 2 isoform X1 [K02206; EC 2.7.11.22]
SKP1 (105293569): S-phase kinase-associated protein 1 [K03094]
CUL1 (105295712): cullin-1 isoform X1 [K03347]
RBX1 (105298053): E3 ubiquitin-protein ligase RBX1 [K03868; EC 2.3.2.32]
SKP2 (105307445): S-phase kinase-associated protein 2 isoform X2 [K03875]
CCNA1 (105293290): cyclin-A1 [K06627]
CCNA2 (105302217): cyclin-A2 [K06627]
CDC6 (105307522): cell division control protein 6 homolog isoform X1 [K02213]
CDT1 (105299915): DNA replication factor Cdt1 isoform X1 [K10727]
ORC1 (105298983): origin recognition complex subunit 1 [K02603]
ORC2 (105298134): origin recognition complex subunit 2 isoform X1 [K02604]
ORC3 (105296987): origin recognition complex subunit 3 [K02605]
ORC4 (105291713): origin recognition complex subunit 4 isoform X1 [K02606]
ORC5 (105295495): origin recognition complex subunit 5 isoform X1 [K02607]
105310321: origin recognition complex subunit 6-like [K02608]
ORC6 (105301196): origin recognition complex subunit 6 [K02608]
MCM2 (105302822): DNA replication licensing factor MCM2 [K02540; EC 5.6.2.3]
MCM3 (105304792): DNA replication licensing factor MCM3 [K02541; EC 5.6.2.3]
MCM4 (105309247): DNA replication licensing factor MCM4 [K02212; EC 5.6.2.3]
MCM5 (105288302): DNA replication licensing factor MCM5 [K02209; EC 5.6.2.3]
MCM6 (105288369): LOW QUALITY PROTEIN: DNA replication licensing factor MCM6 [K02542; EC 5.6.2.3]
MCM7 (105310222): DNA replication licensing factor MCM7 isoform X1 [K02210; EC 5.6.2.3]
CDC45 (105296852): cell division control protein 45 homolog isoform X1 [K06628]
TICRR (105305206): treslin [K26117]
MTBP (105292530): mdm2-binding protein isoform X1 [K26116]
CDC7 (105289106): cell division cycle 7-related protein kinase isoform X1 [K02214; EC 2.7.11.1]
DBF4 (105294722): protein DBF4 homolog A isoform X2 [K06629]
DBF4B (105303475): protein DBF4 homolog B isoform X1 [K06629]
CDK1 (105298804): cyclin-dependent kinase 1 [K02087; EC 2.7.11.22, 2.7.11.23]
CCNB1 (105309333): G2/mitotic-specific cyclin-B1 [K05868]
CCNB2 (105294273): G2/mitotic-specific cyclin-B2 isoform X1 [K21770]
CCNB3 (105309963): G2/mitotic-specific cyclin-B3 isoform X2 [K21771]
CDC25B (105298511): M-phase inducer phosphatase 2 isoform X1 [K05866; EC 3.1.3.48]
CDC25C (105293614): M-phase inducer phosphatase 3 isoform X2 [K05867; EC 3.1.3.48]
YWHAB (105298225): 14-3-3 protein beta/alpha [K16197]
YWHAZ (105302907): 14-3-3 protein zeta/delta [K16197]
YWHAE (105291867): 14-3-3 protein epsilon [K06630]
YWHAG (105299698): 14-3-3 protein gamma [K16198]
YWHAH (105308338): 14-3-3 protein eta [K16198]
PLK1 (105301680): serine/threonine-protein kinase PLK1 [K06631; EC 2.7.11.21]
WEE2 (105291602): wee1-like protein kinase 2 [K06632; EC 2.7.11.1]
WEE1 (105303539): wee1-like protein kinase [K06632; EC 2.7.11.1]
PKMYT1 (105303130): membrane-associated tyrosine- and threonine-specific cdc2-inhibitory kinase isoform X2 [K06633; EC 2.7.11.1]
CCNH (105303929): cyclin-H isoform X1 [K06634]
CDK7 (105309336): cyclin-dependent kinase 7 isoform X1 [K02202; EC 2.7.11.22, 2.7.11.23]
ANAPC1 (105303965): anaphase-promoting complex subunit 1 [K03348]
ANAPC2 (105298601): anaphase-promoting complex subunit 2 [K03349]
CDC27 (105303447): cell division cycle protein 27 homolog isoform X5 [K03350]
ANAPC4 (105295611): anaphase-promoting complex subunit 4 isoform X1 [K03351]
ANAPC5 (105289203): anaphase-promoting complex subunit 5 isoform X2 [K03352]
CDC16 (105305089): cell division cycle protein 16 homolog isoform X1 [K03353]
ANAPC7 (105289208): anaphase-promoting complex subunit 7 isoform X1 [K03354]
CDC23 (105293611): cell division cycle protein 23 homolog [K03355]
ANAPC10 (105291562): anaphase-promoting complex subunit 10 isoform X1 [K03357]
105307874: anaphase-promoting complex subunit 10 [K03357]
105298947: anaphase-promoting complex subunit 11 [K03358]
CDC26 (105292626): anaphase-promoting complex subunit CDC26 [K03359]
ANAPC13 (105288252): anaphase-promoting complex subunit 13 [K12456]
ANAPC15 (105303659): anaphase-promoting complex subunit 15 isoform X2 [K25228]
ANAPC16 (105288830): anaphase-promoting complex subunit 16 [K25229]
CDC20 (105297086): cell division cycle protein 20 homolog [K03363]
PTTG1 (105289893): securin isoform X1 [K06635]
ESPL1 (105302660): separin isoform X1 [K02365; EC 3.4.22.49]
SMC1A (105307808): structural maintenance of chromosomes protein 1A isoform X1 [K06636]
SMC1B (105302050): structural maintenance of chromosomes protein 1B [K06636]
SMC3 (105294517): structural maintenance of chromosomes protein 3 isoform X1 [K06669]
RAD21 (105292236): double-strand-break repair protein rad21 homolog [K06670]
STAG2 (105304240): cohesin subunit SA-2 isoform X1 [K06671]
STAG1 (105300836): cohesin subunit SA-1 [K06671]
ATRX (105308888): transcriptional regulator ATRX isoform X1 [K10779]
DDX11 (105297305): ATP-dependent DNA helicase DDX11 [K11273; EC 5.6.2.7]
NIPBL (105307452): nipped-B-like protein [K06672]
MAU2 (105296561): MAU2 chromatid cohesion factor homolog isoform X1 [K11266]
HDAC8 (105307757): histone deacetylase 8 isoform X1 [K11405; EC 3.5.1.98]
ESCO2 (105291519): N-acetyltransferase ESCO2 isoform X1 [K11268; EC 2.3.1.-]
ESCO1 (105292282): N-acetyltransferase ESCO1 isoform X1 [K11268; EC 2.3.1.-]
PDS5B (105293306): sister chromatid cohesion protein PDS5 homolog B [K11267]
PDS5A (105293869): sister chromatid cohesion protein PDS5 homolog A isoform X1 [K11267]
WAPL (105288912): wings apart-like protein homolog isoform X1 [K25163]
105297873: sororin [K17390]
AURKB (105291248): aurora kinase B isoform X1 [K11479; EC 2.7.11.1]
SGO1 (105289436): shugoshin 1 isoform X1 [K11580]
PPP2CB (105299964): serine/threonine-protein phosphatase 2A catalytic subunit beta isoform [K04382; EC 3.1.3.16]
PPP2CA (105293570): serine/threonine-protein phosphatase 2A catalytic subunit alpha isoform isoform X1 [K04382; EC 3.1.3.16]
PPP2R1A (105306596): serine/threonine-protein phosphatase 2A 65 kDa regulatory subunit A alpha isoform isoform X1 [K03456]
PPP2R1B (105295648): serine/threonine-protein phosphatase 2A 65 kDa regulatory subunit A beta isoform isoform X1 [K03456]
PPP2R5D (105288460): serine/threonine-protein phosphatase 2A 56 kDa regulatory subunit delta isoform isoform X1 [K11584]
PPP2R5B (105297866): serine/threonine-protein phosphatase 2A 56 kDa regulatory subunit beta isoform [K11584]
PPP2R5E (105308612): serine/threonine-protein phosphatase 2A 56 kDa regulatory subunit epsilon isoform [K11584]
PPP2R5C (105299291): LOW QUALITY PROTEIN: serine/threonine-protein phosphatase 2A 56 kDa regulatory subunit gamma isoform [K11584]
PPP2R5A (105295010): serine/threonine-protein phosphatase 2A 56 kDa regulatory subunit alpha isoform [K11584]
NDC80 (105292319): kinetochore protein NDC80 homolog [K11547]
KNL1 (105288637): kinetochore scaffold 1 [K11542]
TTK (105295294): dual specificity protein kinase TTK [K08866; EC 2.7.12.1]
MAD1L1 (105304456): mitotic spindle assembly checkpoint protein MAD1 isoform X2 [K06679]
105299169: mitotic spindle assembly checkpoint protein MAD2 [K02537]
MAD2L2 (105294367): mitotic spindle assembly checkpoint protein MAD2B isoform X3 [K13728]
BUB1B (105288626): mitotic checkpoint serine/threonine-protein kinase BUB1 beta [K06637; EC 2.7.11.1]
BUB3 (105295681): mitotic checkpoint protein BUB3 [K02180]
BUB1 (105303971): mitotic checkpoint serine/threonine-protein kinase BUB1 [K02178; EC 2.7.11.1]
TRIP13 (105301316): pachytene checkpoint protein 2 homolog [K22399]
105288484: MAD2L1-binding protein-like [K26093]
FZR1 (105300442): fizzy-related protein homolog [K03364]
FBXO5 (105293831): F-box only protein 5 isoform X1 [K10292]
CDC14A (105297558): dual specificity protein phosphatase CDC14A isoform X1 [K06639; EC 3.1.3.16, 3.1.3.48]
CDC14B (105307827): dual specificity protein phosphatase CDC14B isoform X1 [K06639; EC 3.1.3.16, 3.1.3.48]
EP300 (105298051): histone acetyltransferase p300 isoform X1 [K04498; EC 2.3.1.48]
CREBBP (105303098): CREB-binding protein [K04498; EC 2.3.1.48]
PRKDC (105309245): DNA-dependent protein kinase catalytic subunit isoform X2 [K06642; EC 2.7.11.1]
ATR (105294975): serine/threonine-protein kinase ATR isoform X1 [K06640; EC 2.7.11.1]
ATM (105297463): serine-protein kinase ATM isoform X1 [K04728; EC 2.7.11.1]
MDM2 (105301329): E3 ubiquitin-protein ligase Mdm2 [K06643; EC 2.3.2.27]
TP53 (105291226): cellular tumor antigen p53 isoform X1 [K04451]
GADD45G (105300252): growth arrest and DNA damage-inducible protein GADD45 gamma [K04402]
GADD45B (105300424): growth arrest and DNA damage-inducible protein GADD45 beta [K04402]
GADD45A (105295887): growth arrest and DNA damage-inducible protein GADD45 alpha [K04402]
PCNA (105299404): proliferating cell nuclear antigen [K04802]
SFN (105290500): 14-3-3 protein sigma [K06644]
CHEK1 (105296813): serine/threonine-protein kinase Chk1 [K02216; EC 2.7.11.1]
CHEK2 (105300942): serine/threonine-protein kinase Chk2 isoform X1 [K06641; EC 2.7.11.1]
CDC25A (105302354): M-phase inducer phosphatase 1 isoform X1 [K06645; EC 3.1.3.48]

[Related pathways]
DNA replication; MAPK signaling pathway; Ubiquitin mediated proteolysis; Apoptosis
